A KEGG organism pathway
Organism: Myotis yumanensis (Yuma myotis) (Eukaryotes > Animals > Mammals > Chiroptera)
Genes are placed on KEGG's reference pathway by orthology. The organism may not use every step.

Reactions
UDP-alpha-D-galactose + Procollagen 5-hydroxy-L-lysine <=> UDP + 5-(D-Galactosyloxy)-L-lysine-procollagen (R03380, EC 2.4.1.50). Catalysed by collagen beta-1,O-galactosyltransferase: COLGALT2 (138995736), COLGALT1 (139011120); lysyl hydroxylase/galactosyltransferase/glucosyltransferase: PLOD3 (139008928).
UDP-glucose + 5-(D-Galactosyloxy)-L-lysine-procollagen <=> UDP + 1,2-D-Glucosyl-5-D-(galactosyloxy)-L-lysine-procollagen (R04491, EC 2.4.1.66). Catalysed by lysyl hydroxylase/galactosyltransferase/glucosyltransferase: PLOD3.
UDP-N-acetyl-D-galactosamine + [Protein]-L-serine <=> UDP + Tn antigen (R05907, EC 2.4.1.41). Catalysed by polypeptide N-acetylgalactosaminyltransferase: GALNT9 (138997865), GALNT2 (138999323), GALNT8 (139005285), GALNT4 (139006860), GALNT6 (139007121), GALNT17 (139008986), GALNT10 (139010293), GALNTL6 (139010688), GALNT7 (139010689), GALNT16 (139012140), GALNT1 (139014162), GALNT3 (139015270), GALNT13 (139015311), GALNT5 (139015684), GALNT11 (139016059), GALNTL5 (139016061), GALNT18 (139017205), GALNT14 (139019384), GALNT12 (139020974), GALNT15 (139022334).
UDP-D-galactose + Tn antigen <=> UDP + Thomsen-Friedenreich antigen (R05908, EC 2.4.1.122). Catalysed by glycoprotein-N-acetylgalactosamine 3-beta-galactosyltransferase: C1GALT1 (139016371).
Dolichyl phosphate D-mannose + [Protein]-L-serine <=> Dolichyl phosphate + G13027 (R07620, EC 2.4.1.109). Catalysed by dolichyl-phosphate-mannose-protein mannosyltransferase: POMT2 (139010924), POMT1 (139020673).
UDP-D-xylose + G13051 <=> UDP + G03532 (R09290, EC 2.4.2.42). Catalysed by UDP-D-xylose:beta-D-glucoside alpha-1,3-D-xylosyltransferase: GXYLT1 (139007218), GXYLT2 (139022433).
GDP-L-fucose + [Protein]-L-serine <=> GDP + G13052 (R09295, EC 2.4.1.221). Catalysed by peptide-O-fucosyltransferase: POFUT2 (139004210), POFUT1 (139013806).
UDP-N-acetyl-D-glucosamine + G13052 <=> UDP + G13053 (R09296, EC 2.4.1.222). Catalysed by fringe: RFNG (138994351), MFNG (139007532), LFNG (139010155).
CMP-N-acetylneuraminate + G13054 <=> CMP + G05914 (R09297, EC 2.4.3.6). Catalysed by N-acetyllactosaminide alpha-2,3-sialyltransferase (sialyltransferase 6): ST3GAL3 (139003282).
CMP-N-acetylneuraminate + G13054 <=> CMP + G10982 (R09298, EC 2.4.3.1). Catalysed by beta-galactoside alpha-2,6-sialyltransferase (sialyltransferase 1): ST6GAL1 (139004006); beta-galactoside alpha-2,6-sialyltransferase (sialyltransferase 2): ST6GAL2 (139003689).
UDP-D-galactose + G13053 <=> UDP + G13054 (R09299, EC 2.4.1.-). Catalysed by beta-1,4-galactosyltransferase 1: B4GALT1 (139021120); beta-1,4-galactosyltransferase 2: B4GALT2 (139003278); beta-1,4-galactosyltransferase 3: B4GALT3 (138996443), 139000333.
UDP-N-acetyl-D-glucosamine + [Protein]-L-serine <=> UDP + G12573 (R09304, EC 2.4.1.255). Catalysed by EGF domain-specific O-GlcNAc transferase: EOGT (138992287).
UDP-D-glucose + [Protein]-L-serine <=> UDP + G13051 (R09315, EC 2.4.1.376). Catalysed by EGF-domain serine glucosyl/xylosyltransferase: POGLUT1 (139003865).
UDP-D-glucose + G13052 <=> UDP + G10981 (R09316, EC 2.4.1.-). Catalysed by UDP-glucose:O-linked fucose beta-1,3-glucosyltransferase: B3GLCT (139006757).
UDP-D-xylose + G03532 <=> UDP + G10913 (R12637, EC 2.4.2.62). Catalysed by xylosyl alpha-1,3-xylosyltransferase: XXYLT1 (139003972).

Other genes on the map
POFUT3 (139004875): peptide-O-fucosyltransferase [K09669; EC 2.4.1.221]
POFUT4 (139022028): peptide-O-fucosyltransferase [K11257; EC 2.4.1.221]

Name of this pathway: Other types of O-glycan biosynthesis - Myotis yumanensis (Yuma myotis)
KEGG pathway myum00514
Class: Metabolism > Glycan biosynthesis and metabolism
